# RNA biosynthesis > transcriptional regulation > transcription factor (LFY)

Organism: Phyllostachys edulis
Source: MapMan bin assignment (PLAZA 5.0)

Genes assigned to this bin (2):
- PH02Gene02269
- PH02Gene27227

Identifier: 15.5.38
Parent bin: RNA biosynthesis > transcriptional regulation
